L-phenylalanine degradation in Actinophytocola xinjiangensis

Class: Amino-acid degradation. Proteins placed by automatic annotation (unreviewed entries).

Other members. Genes: BLA60_32645 (A0A7Z0WFX7)
